Gut microbiome atlas model msp_0829: Glycerophospholipid metabolism
Organism: Lachnoclostridium sp. UBA2905 (metagenomic species pangenome msp_0829)
9 reactions.
The model file names no subsystems; reactions are grouped by the subsystem or pathway that their identifiers have in BiGG, VMH, KEGG or MetaCyc, so a group may be only a fragment of its pathway.

1. sn-Glycero-3-phosphocholine glycerophosphohydrolase, EC 3.1.4.2, 3.1.4.46
   H2O + Glycerophosphocholine -> Glycerol-3-phosphate + Choline  (cytosol)

2. sn-Glycerol-3-phosphate:(acceptor) 2-oxidoreductase, EC 1.1.99.5
   FAD + Glycerol-3-phosphate <-> Glycerone-phosphate + FADH2  (cytosol)

3. sn-Glycerol-3-phosphate:NAD+ 2-oxidoreductase, EC 1.1.1.8, 1.1.1.94, 1.1.1.261
   NADH + H+ + Glycerone-phosphate -> NAD + Glycerol-3-phosphate  (cytosol)

4. CTP:sn-glycerol-3-phosphate cytidylyltransferase, EC 2.7.7.39
   CTP + Glycerol-3-phosphate <-> PPi + CDPglycerol  (cytosol)

5. CDPdiacylglycerol:sn-glycerol-3-phosphate 3-phosphatidyltransferase, EC 2.7.8.5
   Glycerol-3-phosphate + CDP-diacylglycerol -> CMP + Phosphatidylglycerophosphate  (cytosol)

6. sn-Glycero-3-phosphoethanolamine glycerophosphohydrolase, EC 3.1.4.2, 3.1.4.46
   H2O + Glycerophosphoethanolamine -> Glycerol-3-phosphate + Aminoethanol  (cytosol)

7. CTP:phosphatidate cytidyltransferase, EC 2.7.7.41
   CTP + 1,2-diacyl-sn-glycerol 3-phosphate <-> PPi + CDP-diacylglycerol  (cytosol)

8. Phsophatidyl-L-serine carboxy-lyase, EC 4.1.1.65
   H+ + ps_BS -> CO2 + Phosphatidylethanolamine  (cytosol)

9. cardiolipin synthase, EC 2.7.8.-
   2 Phosphatidylglycerol <-> Glycerol + Cardiolipin  (cytosol)